Ectoine biosynthesis in Streptomyces venezuelae ATCC 10712

Class: Amine and polyamine biosynthesis. Proteins placed by automatic annotation (unreviewed entries).

Sub-pathway: L-ectoine from L-aspartate 4-semialdehyde
Step 1 of 3: diaminobutyrate--2-oxoglutarate transaminase (EC 2.6.1.76). Genes: SVEN_0227 (F2R5K3)
  L-2,4-diaminobutanoate + 2-oxoglutarate = L-aspartate 4-semialdehyde + L-glutamate [RHEA:11160]
Step 2 of 3: diaminobutyrate acetyltransferase (EC 2.3.1.178). Genes: ectA (SVEN_0226, F2R5K2)
  L-2,4-diaminobutanoate + acetyl-CoA = (2S)-4-acetamido-2-aminobutanoate + CoA + H(+) [RHEA:16901]
Step 3 of 3: ectoine synthase (EC 4.2.1.108). Genes: ectC (SVEN_0228, F2R5K4)
  (2S)-4-acetamido-2-aminobutanoate = L-ectoine + H2O [RHEA:17281]
